Chromatin organisation > post-translational histone modification > histone acetylation
Solanum lycopersicum, MapMan bin assignment (MapMan store resource 539)

Identifier: 12.3.2
Parent bin: Chromatin organisation > post-translational histone modification
Child terms with annotated genes: Chromatin organisation > post-translational histone modification > histone acetylation > NuA4 histone acetyltransferase complex (21); Chromatin organisation > post-translational histone modification > histone acetylation > histone acetyltransferase (HAC/HPCAT) (4); Chromatin organisation > post-translational histone modification > histone acetylation > HD1-type histone deacetylase family (29); Chromatin organisation > post-translational histone modification > histone acetylation > HD2-type histone deacetylase (HD2/HDT) (1); Chromatin organisation > post-translational histone modification > histone acetylation > SIRTUIN-type histone deacetylase (SRT) (2)

Chromatin organisation > post-translational histone modification > histone acetylation > NuA4 histone acetyltransferase complex (21):
LOC101252026, LOC101260909, LOC101262045, Solyc06g083420, LOC101245213, LOC101258912, LOC101243988, LOC101248968, Solyc06g062350, LOC101245761, LOC101251224, LOC104647322, LOC101253542, LOC101256745, LOC101252527, LOC101257133, LOC101262595, Solyc09g060080, LOC101258428, LOC101249778, LOC101257425

Chromatin organisation > post-translational histone modification > histone acetylation > histone acetyltransferase (HAC/HPCAT) (4):
- LOC101251677 (probable histone acetyltransferase HAC-like 1)
- LOC101252382 (histone acetyltransferase HAC1-like)
- LOC101259213 (probable histone acetyltransferase HAC-like 1)
- LOC101246749 (histone acetyltransferase HAC1-like)

Chromatin organisation > post-translational histone modification > histone acetylation > HD1-type histone deacetylase family (29):
LOC101256079, HDA3, Solyc07g015930, LOC101267804, Solyc12g088540, Solyc12g088630, Solyc12g088570, LOC101261776, Solyc12g088620, LOC101260232, LOC101251648, HDA1, LOC101254833, LOC101249559, Solyc08g065350, LOC101245846, LOC101260413, LOC101253486, LOC101259157, LOC101251499, LOC101252312, Solyc05g014460, Solyc12g049100, Solyc11g073090, LOC101249354,
Solyc04g049120, LOC101256864, LOC101257380, LOC101264278

Chromatin organisation > post-translational histone modification > histone acetylation > HD2-type histone deacetylase (HD2/HDT) (1):
- LOC101244607 (histone deacetylase HDT1)

Chromatin organisation > post-translational histone modification > histone acetylation > SIRTUIN-type histone deacetylase (SRT) (2):
LOC101258940, LOC101251202
